Organism: Blastochloris sulfoviridis. Proteins placed by automatic annotation (unreviewed entries).

Sub-pathway: CMP-3-deoxy-D-manno-octulosonate from 3-deoxy-D-manno-octulosonate and CTP
Step 1 of 1: 3-deoxy-manno-octulosonate cytidylyltransferase (EC 2.7.7.38). Genes: kdsB (F1193_01940, A0A5M6I5C3)
  3-deoxy-alpha-D-manno-oct-2-ulosonate + CTP = CMP-3-deoxy-beta-D-manno-octulosonate + diphosphate [RHEA:23448]

Pathway: CMP-3-deoxy-D-manno-octulosonate biosynthesis (nucleotide-sugar biosynthesis) in Blastochloris sulfoviridis.
